Protein homeostasis > protein quality control > smallHsp holdase chaperone activities > class-C-VII protein
Arabidopsis thaliana, MapMan bin assignment (PLAZA 5.0)

Identifier: 19.1.8.7
Parent bin: Protein homeostasis > protein quality control > smallHsp holdase chaperone activities

Genes assigned to this bin (1):
- AT5G47600 (HSP20-like chaperones superfamily protein)
